Organism: Brevundimonas aurantiaca. Proteins placed by automatic annotation (unreviewed entries).

Sub-pathway: iminoaspartate from L-aspartate (oxidase route)
Step 1 of 1: L-aspartate oxidase (EC 1.4.3.16). Genes: GGQ93_000518 (A0A7W9C561)
  L-aspartate + O2 = iminosuccinate + H2O2 [RHEA:25876]

Sub-pathway: nicotinate D-ribonucleotide from nicotinate
Step 1 of 1: nicotinate phosphoribosyltransferase (EC 6.3.4.21). Genes: pncB (GGQ93_000076, A0A7W9F703)
  5-phospho-alpha-D-ribose 1-diphosphate + nicotinate + ATP + H2O = nicotinate beta-D-ribonucleotide + ADP + phosphate + diphosphate [RHEA:36163]

Sub-pathway: quinolinate from iminoaspartate
Step 1 of 1: quinolinate synthase (EC 2.5.1.72). Genes: nadA (GGQ93_000520, A0A7W9C4I6)
  iminosuccinate + dihydroxyacetone phosphate = quinolinate + phosphate + 2 H2O + H(+) [RHEA:25888]

Sub-pathway: nicotinate D-ribonucleotide from quinolinate
Step 1 of 1: nicotinate-nucleotide diphosphorylase (carboxylating) (EC 2.4.2.19). Genes: GGQ93_000517 (A0A7W9C493)
  nicotinate beta-D-ribonucleotide + CO2 + diphosphate = quinolinate + 5-phospho-alpha-D-ribose 1-diphosphate + 2 H(+) [RHEA:12733]

Sub-pathway: deamido-NAD(+) from nicotinate D-ribonucleotide
Step 1 of 1: nicotinate-nucleotide adenylyltransferase (EC 2.7.7.18). Genes: nadD (GGQ93_003165, A0A7W9C9R2)
  nicotinate beta-D-ribonucleotide + ATP + H(+) = deamido-NAD(+) + diphosphate [RHEA:22860]

Not placed at a step:
Other members. Genes: GGQ93_003187 (A0A7W9F9V8)

Pathway: NAD(+) biosynthesis (cofactor biosynthesis) in Brevundimonas aurantiaca.
